hypusine biosynthesis

Organism: Coccomyxa subellipsoidea C-169
Source: CsubellipsoideaCyc 1.0 (computationally predicted pathway/genome database)

Steps:
1. spermidine + NAD+ => dehydrospermidine + NADH + H+ (RXN-13414)
   enzyme: 11840, encoded by 11840; evidence: computational
2. dehydrospermidine + a [deoxyhypusine synthase]-L-lysine => a [deoxyhypusine synthase]-N-(4-aminobutylidene)-lysine + propane-1,3-diamine (RXN-13415)
   enzyme: 11840, encoded by 11840; evidence: computational
3. a [deoxyhypusine synthase]-N-(4-aminobutylidene)-lysine + an [eIF5A-precursor]-lysine => an [eIF5A-precursor]-N-(4-aminobutylidene)-lysine + a [deoxyhypusine synthase]-L-lysine + H+ (RXN-13416)
   enzyme: 11840, encoded by 11840; evidence: computational
4. an [eIF5A-precursor]-N-(4-aminobutylidene)-lysine + NADH + H+ => an [eIF5A-precursor]-deoxyhypusine + NAD+ (RXN-13417)
   enzyme: 11840, encoded by 11840; evidence: computational
5. an [eIF5A-precursor]-deoxyhypusine + oxygen + a reduced two electron carrier => an [eIF5A]-hypusine + H2O + an oxidized electron carrier (EC 1.14.99.29; DEOXYHYPUSINE-MONOOXYGENASE-RXN)
   enzyme: deoxyhypusine hydroxylase, encoded by 17554; evidence: computational

Genes (2): 11840, 17554

Identifier: PWY-5905
Pathway class: Modification of Amino Acid Within Proteins
Evidence: computational

Summary:
Supporting evidence for this pathway in Coccomyxa subellipsoidea C-169: This pathway is on the list of Common Viridiplantae Pathways, which includes pathways that are thought to be present in all or most Viridiplantae species including algae. 

Summary from MetaCyc:

The eukaryotic translation initiation factor 5A (eIF-5A), which is present in all eukaryotic cells, must be activated by post translational modification before it can participate in the initiation of protein synthesis. The modification involves the addition of a n-butylamine residue (derived from spermidine) to a highly conserved lysine in the eIF-5A protein [PMID 11278418]. This results in the formation of an unusual amino acid called hypusine. The biosynthesis of hypusine occurs exclusively within the eIF-5A precursor, and is catalyzed by two enzymatic steps, deoxyhypusine synthase (DHS) and deoxyhypusine hydroxylase (DOHH) [PMID 10542236]. 

The biosynthesis of hypusine is found in all eukaryotes and the DHS and DOHH enzymes are highly conserved, indicating that the fundamental cellular function of elF5A is maintained from plants to mammals. DHS enzymes have been isolated and characterized from several animals and plants. The second enzyme (DOHH) has been charaterized from mammals, and homologs were identified in the Arabidopsis and Oryza genomes.

In tomato there is an increase in the abundance of DHS mRNA as well as elf5A mRNA in senescing flowers and fruits and in environmentally stressed leaves, suggesting that this enzyme plays a role in programmed cell death [PMID 11278418]. The antisense suppression of deoxyhypusine synthase in tomato dealys fruit softening and alters growth and development [PMID 15951486].

The strict substrate specificity for hypusine modification provides possible drug targeting of these enzymes, particularly in aberrant cell proliferation [PMID 17476569].
